Organism: Streptomyces shenzhenensis. Proteins placed by automatic annotation (unreviewed entries).

Sub-pathway: L-seryl-tRNA(Sec) from L-serine and tRNA(Sec)
Step 1 of 1: serine--tRNA ligase (EC 6.1.1.11). Genes: serS (CTZ28_13170, A0A3M0IHI8)
  tRNA(Sec) + L-serine + ATP = L-seryl-tRNA(Sec) + AMP + diphosphate + H(+) [RHEA:42580]
  tRNA(Ser) + L-serine + ATP = L-seryl-tRNA(Ser) + AMP + diphosphate + H(+) [RHEA:12292]

Sub-pathway: selenocysteinyl-tRNA(Sec) from L-seryl-tRNA(Sec) (bacterial route)
Step 1 of 1: L-seryl-tRNA(Sec) selenium transferase (EC 2.9.1.1). Genes: selA (CTZ28_13690, A0A3M0IAY7)
  L-seryl-tRNA(Sec) + selenophosphate + H(+) = L-selenocysteinyl-tRNA(Sec) + phosphate [RHEA:22728]

Pathway: selenocysteinyl-tRNA(Sec) biosynthesis (aminoacyl-trna biosynthesis) in Streptomyces shenzhenensis.
